Organism: Rattus norvegicus (translated from human by orthology)
Evidence: text mining, prediction, high-throughput screens or automatic expansion of pathway diagrams; not curated as such by hand

Text-mined or predicted regulation:
- Cebpb (CCAAT/enhancer-binding protein beta) induces transcription of [this gene product] [ExTRI; PMID 15722556]
- Transcription factors without a cited paper, each regulates transcription of [this gene product]: A0A8I5ZMQ8, A6IHU9, E2f4, Egr1, Esr1, Ets1, Foxa1, Hnf4a, Mitf, Runx1, Tfap2c [PAZAR, DoRothEA confidence D]; Spi1 [ARACNe-GTEx, PAZAR, DoRothEA confidence D]

Target: Lrpap1
Identifier: Q99068
Protein name: Alpha-2-macroglobulin receptor-associated protein